Organism: Lactuca sativa
Source: MapMan bin assignment (PLAZA 5.0)

Apoprotein component PsaA (2):
Lsat_1_v5_gn_1_88121, Lsat_1_v5_gn_4_147740

Component PsaK (1):
Lsat_1_v5_gn_7_32001

Component PsaL (2):
Lsat_1_v5_gn_8_98481, Lsat_1_v5_gn_9_16861

Component PsaN (1):
Lsat_1_v5_gn_1_10061

Component PsaO (1):
Lsat_1_v5_gn_7_85921

Apoprotein component PsaB (3):
Lsat_1_v5_gn_1_5820, Lsat_1_v5_gn_1_88101, Lsat_1_v5_gn_4_147760

Component PsaC (1):
Lsat_1_v5_gn_1_14180

Component PsaD (2):
Lsat_1_v5_gn_3_11160, Lsat_1_v5_gn_6_83821

Component PsaE (4):
Lsat_1_v5_gn_5_179160, Lsat_1_v5_gn_2_15600, Lsat_1_v5_gn_9_12001, Lsat_1_v5_gn_8_90440

Component PsaF (1):
Lsat_1_v5_gn_6_37081

Component PsaG (1):
Lsat_1_v5_gn_5_381

Component PsaH (2):
Lsat_1_v5_gn_5_130901, Lsat_1_v5_gn_1_35241

MapMan bin: Photosynthesis > photophosphorylation > photosystem I > PS-I complex
Identifier: 1.1.4.2
Parent bin: Photosynthesis > photophosphorylation > photosystem I
Child terms with annotated genes: Photosynthesis > photophosphorylation > photosystem I > PS-I complex > apoprotein component PsaA (2); Photosynthesis > photophosphorylation > photosystem I > PS-I complex > component PsaK (1); Photosynthesis > photophosphorylation > photosystem I > PS-I complex > component PsaL (2); Photosynthesis > photophosphorylation > photosystem I > PS-I complex > component PsaN (1); Photosynthesis > photophosphorylation > photosystem I > PS-I complex > component PsaO (1); Photosynthesis > photophosphorylation > photosystem I > PS-I complex > apoprotein component PsaB (3); Photosynthesis > photophosphorylation > photosystem I > PS-I complex > component PsaC (1); Photosynthesis > photophosphorylation > photosystem I > PS-I complex > component PsaD (2); Photosynthesis > photophosphorylation > photosystem I > PS-I complex > component PsaE (4); Photosynthesis > photophosphorylation > photosystem I > PS-I complex > component PsaF (1); Photosynthesis > photophosphorylation > photosystem I > PS-I complex > component PsaG (1); Photosynthesis > photophosphorylation > photosystem I > PS-I complex > component PsaH (2)
